L-threonine biosynthesis in Methylorubrum rhodinum

Class: Amino-acid biosynthesis. Proteins placed by automatic annotation (unreviewed entries).

Sub-pathway: L-threonine from L-aspartate
Step 1 of 5: aspartate kinase (EC 2.7.2.4). Genes: HNR00_000861 (A0A840ZG64)
  L-aspartate + ATP = 4-phospho-L-aspartate + ADP [RHEA:23776]
Step 2 of 5: aspartate-semialdehyde dehydrogenase (EC 1.2.1.11). Genes: asd (HNR00_003702, A0A840ZP79)
  L-aspartate 4-semialdehyde + phosphate + NADP(+) = 4-phospho-L-aspartate + NADPH + H(+) [RHEA:24284]
Step 4 of 5: homoserine kinase (EC 2.7.1.39). Genes: thrB (HNR00_004885, A0A840ZPT7)
  L-homoserine + ATP = O-phospho-L-homoserine + ADP + H(+) [RHEA:13985]
Step 5 of 5: threonine synthase (EC 4.2.3.1). Genes: HNR00_005121 (A0A840ZU47)
  O-phospho-L-homoserine + H2O = L-threonine + phosphate [RHEA:10840]

Not placed at a step:
Other members. Genes: HNR00_001524 (A0A840ZI01)
